L-isoleucine biosynthesis in Chroogloeocystis siderophila 5.2 s.c.1

Class: Amino-acid biosynthesis. Proteins placed by automatic annotation (unreviewed entries).

Sub-pathway: 2-oxobutanoate from L-threonine
Step 1 of 1: threonine ammonia-lyase (EC 4.3.1.19). Genes: ilvA (NIES1031_21825, A0A1U7HCW1)
  L-threonine = 2-oxobutanoate + NH4(+) [RHEA:22108]

Sub-pathway: 2-oxobutanoate from pyruvate
Step 1 of 3: (R)-citramalate synthase (EC 2.3.3.21). Genes: NIES1031_00610 (A0A1U7HZS2)
  pyruvate + acetyl-CoA + H2O = (3R)-citramalate + CoA + H(+) [RHEA:19045]

Sub-pathway: L-isoleucine from 2-oxobutanoate
Step 1 of 4: acetolactate synthase (EC 2.2.1.6). Genes: NIES1031_21720 (A0A1U7HD65), NIES1031_01390 (A0A1U7I092)
  2 pyruvate + H(+) = (2S)-2-acetolactate + CO2 [RHEA:25249]
Step 2 of 4: ketol-acid reductoisomerase (NADP(+)) (EC 1.1.1.86); ketol-acid reductoisomerase [NAD(P)(+)] (EC 1.1.1.383). Genes: ilvC (NIES1031_18905, A0A1U7HHX6)
  (2R)-2,3-dihydroxy-3-methylbutanoate + NADP(+) = (2S)-2-acetolactate + NADPH + H(+) [RHEA:22068]
  (2R,3R)-2,3-dihydroxy-3-methylpentanoate + NADP(+) = (S)-2-ethyl-2-hydroxy-3-oxobutanoate + NADPH + H(+) [RHEA:13493]
Step 3 of 4: dihydroxy-acid dehydratase (EC 4.2.1.9). Genes: ilvD (NIES1031_20100, A0A1U7HFV8)
  (2R,3R)-2,3-dihydroxy-3-methylpentanoate = (S)-3-methyl-2-oxopentanoate + H2O [RHEA:27694]
  (2R)-2,3-dihydroxy-3-methylbutanoate = 3-methyl-2-oxobutanoate + H2O [RHEA:24809]
